Organism: Olea europaea

Inferred computationally, by protein orthology, from the curated rice pathway; names of forms and residue numbers follow that pathway's proteins.

Steps in order:

Step 1: 8-amino-7-oxononanoate synthase
Reaction: pimeloyl-CoA + L-Ala => 7-keto-8-aminopelargonate + CO2 + CoA-SH
Takes place in: cytosol
Catalyst: 8-amino-7-oxononanoate synthase, 8-amino-7-oxononanoate synthase activity (EC 2.3.1.47)
Where:
  L-Ala = L-alanine zwitterion
  7-keto-8-aminopelargonate = 8-amino-7-oxononanoic acid
  CoA-SH = coenzyme A(4-)
  8-amino-7-oxononanoate synthase = any of Homologues of aminotransferase (LOC_OS02G56300.1), Homologues of Threonine aldolase, OE9A035615
  Homologues of aminotransferase (LOC_OS02G56300.1) = any of OE9A107430, OE9A083489, OE9A117724
  Homologues of Threonine aldolase = any of OE9A103495, OE9A072049
Leads to: step 2

Step 2: adenosylmethionine--8-amino-7-oxononanoate aminotransferase
Reaction: 7-keto-8-aminopelargonate + AdoMet => S-adenosyl-4-methylthio-2-oxobutanoate + 7,8-diaminopelargonate
Takes place in: cytosol
Catalyst: adenosylmethionine--8-amino-7-oxononanoate transaminase, S-adenosyl-L-methionine:8-amino-7-oxononanoate transaminase activity (EC 2.6.1.62)
Where:
  AdoMet = S-adenosyl-L-methionine zwitterion
  S-adenosyl-4-methylthio-2-oxobutanoate = S-adenosyl-4-methylthio-2-oxobutanoic acid
  7,8-diaminopelargonate = 7,8-diaminononanoic acid
  adenosylmethionine--8-amino-7-oxononanoate transaminase = any of OE9A083632, Homologues of aminotransferase (LOC_OS05G39770.1), Homologues of aminotransferase (LOC_OS03G21960.1), OE9A088567, OE9A091956
  Homologues of aminotransferase (LOC_OS05G39770.1) = any of OE9A105667, OE9A069731, OE9A048093, OE9A077607, OE9A052191, OE9A118781, OE9A025653
  Homologues of aminotransferase (LOC_OS03G21960.1) = any of OE9A105667, OE9A069731, OE9A048093, OE9A077607, OE9A052191, OE9A118781

Step 3: biotin synthase
Reaction: a sulfurated sulfur donor + a sulfur donor + dethiobiotin => an unsulfurated sulfur acceptor + 9-mercaptodethiobiotin
Takes place in: cytosol
Catalyst: OE9A026734, biotin synthase activity (EC 2.8.1.6)
Leads to: step 4

Step 4: biotin synthase
Reaction: 9-mercaptodethiobiotin => Btn
Takes place in: cytosol
Catalyst: OE9A026734, biotin synthase activity (EC 2.8.1.6)
Where:
  Btn = biotin

Participating genes (17): OE9A025653, OE9A026734, OE9A035615, OE9A048093, OE9A052191, OE9A069731, OE9A072049, OE9A077607, OE9A083489, OE9A083632, OE9A088567, OE9A091956, OE9A103495, OE9A105667, OE9A107430, OE9A117724, OE9A118781

Name of the pathway: Biotin biosynthesis II
Plant Reactome R-OEU-1119610; GO: biotin biosynthetic process (GO:0009102)

Part of: Cofactor biosyntheses